Butanoate metabolism in Desulfotruncus arcticus DSM 17038

Class: Lipid metabolism. Proteins placed by automatic annotation (unreviewed entries).

Member. Genes: SAMN05660649_02569 (A0A1I2UEF6), SAMN05660649_03508 (A0A1I2WH51)
  butanoate + acetyl-CoA = butanoyl-CoA + acetate [RHEA:30071]
Other members. Genes: SAMN05660649_01729 (A0A1I2S1T0), SAMN05660649_02238 (A0A1I2TKH6)
